# Streptococcus equinus NM-2-29

Carbohydrate-active enzymes of this genome, by CAZy family (locus or protein name [GenBank protein]).
Taxonomy ID: 1335
Lineage: cellular organisms; Bacteria; Bacillati; Bacillota; Bacilli; Lactobacillales; Streptococcaceae; Streptococcus
Glycoside Hydrolases (GH) in 44 proteins; GlycosylTransferases (GT) in 21 proteins; Polysaccharide Lyases (PL) in 1 proteins; Carbohydrate Esterases (CE) in 2 proteins; Carbohydrate-Binding Modules (CBM) in 10 proteins

GH1 (6): ACNR93_01375 (LacG) [XQJ81778.1]; ACNR93_04315 [XQJ82311.1]; ACNR93_04945 [XQJ80759.1]; ACNR93_04235 [XQJ82296.1]; ACNR93_05010 [XQJ80772.1]; ACNR93_01235 [XQJ81752.1]
GH2 (1): ACNR93_06365 [XQJ81024.1]
GH3 (1): ACNR93_06380 [XQJ81027.1]
GH13 (4): ACNR93_04405 [XQJ82328.1]; ACNR93_08990 (TreC) [XQJ81529.1]; ACNR93_01420 (GtfA) [XQJ81787.1]; ACNR93_01425 (DexB) [XQJ81788.1]
GH13+CBM26+CBM26 (1): ACNR93_06980 [XQJ81144.1]
GH16 (3): ACNR93_08445 (BglS) [XQJ81425.1]; ACNR93_08475 (BglS) [XQJ81431.1]; ACNR93_08440 (BglS) [XQJ81424.1]
GH23 (1): ACNR93_04390 [XQJ82325.1]
GH25 (2): ACNR93_06615 [XQJ81073.1]; ACNR93_05785 [XQJ80915.1]
GH32 (2): ACNR93_05985 [XQJ80952.1]; ACNR93_07845 [XQJ81311.1]
GH36 (3): ACNR93_01295 [XQJ81762.1]; ACNR93_01400 [XQJ81783.1]; ACNR93_08740 [XQJ81481.1]
GH43 (3): ACNR93_01080 [XQJ81723.1]; ACNR93_01085 [XQJ81724.1]; ACNR93_01090 [XQJ81725.1]
GH43+CBM91 (1): ACNR93_06395 [XQJ81030.1]
GH51 (2): ACNR93_01095 [XQJ81726.1]; ACNR93_01105 [XQJ81728.1]
GH53+CBM61 (1): ACNR93_01390 [XQJ81781.1]
GH70 (1): ACNR93_04460 [XQJ82339.1]
GH73 (3): ACNR93_05465 [XQJ80859.1]; ACNR93_01630 [XQJ81823.1]; ACNR93_06430 [XQJ81037.1]
GH77 (1): ACNR93_05900 (MalQ) [XQJ80935.1]
GH78 (1): ACNR93_06385 [XQJ81028.1]
GH94 (2): ACNR93_08465 [XQJ81429.1]; ACNR93_08470 [XQJ81430.1]
GH127 (1): ACNR93_01045 [XQJ81717.1]
GHnc (1): ACNR93_09090 [XQJ81548.1]
GT1 (1): ACNR93_00960 [XQJ81700.1]
GT2 (6): ACNR93_05810 [XQJ80920.1]; ACNR93_02080 [XQJ81904.1]; ACNR93_02075 [XQJ81903.1]; ACNR93_05795 [XQJ80917.1]; ACNR93_05825 [XQJ80923.1]; ACNR93_05840 [XQJ80926.1]
GT4 (5): ACNR93_06860 [XQJ81120.1]; ACNR93_06855 [XQJ81119.1]; ACNR93_03980 [XQJ82253.1]; ACNR93_03975 [XQJ82252.1]; ACNR93_05845 (Cps2T) [XQJ82426.1]
GT28 (1): ACNR93_02745 [XQJ82020.1]
GT35 (1): ACNR93_05895 (GlgP) [XQJ80934.1]
GT51 (3): ACNR93_02315 (Pbp1A) [XQJ81948.1]; ACNR93_00655 (Pbp1B) [XQJ81642.1]; ACNR93_00880 (Pbp2A) [XQJ81684.1]
GT119 (2): ACNR93_06595 (FtsW) [XQJ81069.1]; ACNR93_06310 [XQJ81014.1]
GT125 (1): ACNR93_02985 [XQJ82068.1]
GTnc (1): ACNR93_04010 [XQJ82259.1]
CE7 (1): ACNR93_01315 [XQJ81766.1]
CE9 (1): ACNR93_02200 (NagA) [XQJ81925.1]
CBM13+GH5 (1): ACNR93_01270 [XQJ81758.1]
CBM41+CBM41+GH13+CBM41+CBM41+CBM48+GH13 (1): ACNR93_06230 [XQJ80999.1]
CBM50 (2): ACNR93_09095 [XQJ81549.1]; ACNR93_08170 [XQJ81372.1]
CBM66+GH32+CBM66 (1): ACNR93_00770 [XQJ81664.1]
CBM107+PL9 (1): ACNR93_06845 [XQJ81117.1]